Organism: Blastomyces parvus. Proteins placed by automatic annotation (unreviewed entries).

Sub-pathway: D-glyceraldehyde 3-phosphate and glycerone phosphate from D-glucose
Step 1 of 4: hexokinase (EC 2.7.1.1). Genes: GX51_05593 (A0A2B7WVI8)
  a D-hexose + ATP = a D-hexose 6-phosphate + ADP + H(+) [RHEA:22740]
  D-fructose + ATP = D-fructose 6-phosphate + ADP + H(+) [RHEA:16125]
Step 2 of 4: glucose-6-phosphate isomerase (EC 5.3.1.9). Genes: pgi (GX51_05161, A0A2B7WXR7)
  alpha-D-glucose 6-phosphate = beta-D-fructose 6-phosphate [RHEA:11816]
Step 3 of 4: 6-phosphofructokinase (EC 2.7.1.11). Genes: GX51_07072 (A0A2B7WN35)
  beta-D-fructose 6-phosphate + ATP = beta-D-fructose 1,6-bisphosphate + ADP + H(+) [RHEA:16109]
Step 4 of 4: fructose-bisphosphate aldolase (EC 4.1.2.13). Genes: GX51_08006 (A0A2B7WHD6), GX51_03045 (A0A2B7X128)
  beta-D-fructose 1,6-bisphosphate = D-glyceraldehyde 3-phosphate + dihydroxyacetone phosphate [RHEA:14729]

Sub-pathway: D-glyceraldehyde 3-phosphate from glycerone phosphate
Step 1 of 1: triose-phosphate isomerase (EC 5.3.1.1). Genes: GX51_08280 (A0A2B7WFN3), GX51_03793 (A0A2B7X4H0)
  D-glyceraldehyde 3-phosphate = dihydroxyacetone phosphate [RHEA:18585]

Sub-pathway: pyruvate from D-glyceraldehyde 3-phosphate
Step 1 of 5: glyceraldehyde-3-phosphate dehydrogenase (phosphorylating) (EC 1.2.1.12); glyceraldehyde-3-phosphate dehydrogenase (NAD(P)(+)) (phosphorylating) (EC 1.2.1.59). Genes: GX51_04028 (A0A2B7WVP7)
  D-glyceraldehyde 3-phosphate + phosphate + NAD(+) = (2R)-3-phospho-glyceroyl phosphate + NADH + H(+) [RHEA:10300]
Step 3 of 5: phosphoglycerate mutase (2,3-diphosphoglycerate-dependent) (EC 5.4.2.11); phosphoglycerate mutase (2,3-diphosphoglycerate-independent) (EC 5.4.2.12). Genes: GX51_04352 (A0A2B7X1F8)
  (2R)-2-phosphoglycerate = (2R)-3-phosphoglycerate [RHEA:15901]
Step 4 of 5: phosphopyruvate hydratase (EC 4.2.1.11). Genes: GX51_01686 (A0A2B7XG91)
  (2R)-2-phosphoglycerate = phosphoenolpyruvate + H2O [RHEA:10164]
Step 5 of 5: pyruvate kinase (EC 2.7.1.40). Genes: GX51_08237 (A0A2B7WFW0)
  pyruvate + ATP = phosphoenolpyruvate + ADP + H(+) [RHEA:18157]

Not placed at a step:
Other members. Genes: GX51_07963 (A0A2B7WHV8), GX51_02851 (A0A2B7XA99), GX51_02052 (A0A2B7XE52)

Pathway: glycolysis (carbohydrate degradation) in Blastomyces parvus.
